Pathway: Oxidative phosphorylation - Marivirga salinarum
KEGG pathway msaa00190
Organism: Marivirga salinarum (Prokaryotes > Bacteria > Bacteroidota > Marivirga)
Derived from the reference map by orthology, which does not show that the pathway is active here.
Only part of this genome's gene assignments is listed here.
Class: Metabolism > Energy metabolism

Reactions
- Succinate + Quinone => Fumarate + Hydroquinone. Quinone + Succinate <=> Hydroquinone + Fumarate (R02164, EC 1.3.5.1). Catalysed by succinate dehydrogenase flavoprotein subunit: QYS49_12600; succinate dehydrogenase cytochrome b subunit: QYS49_12595.

Other genes on the map
- ppk1 (QYS49_22240): polyphosphate kinase [K00937; EC 2.7.4.1]
- QYS49_01600: inorganic diphosphatase [K01507; EC 3.6.1.1]
- atpB (QYS49_33535): F-type H+-transporting ATPase subunit a [K02108]
- atpE (QYS49_03240): F-type H+-transporting ATPase subunit c [K02110]
- atpA (QYS49_03220): F-type H+/Na+-transporting ATPase subunit alpha [K02111; EC 7.1.2.2, 7.2.2.1]
- atpD (QYS49_02555): F-type H+/Na+-transporting ATPase subunit beta [K02112; EC 7.1.2.2, 7.2.2.1]
- atpH (QYS49_03230): F-type H+-transporting ATPase subunit delta [K02113]
- atpC (QYS49_02560): F-type H+-transporting ATPase subunit epsilon [K02114]
- atpG (QYS49_03215): F-type H+-transporting ATPase subunit gamma [K02115]
- cyoE (QYS49_25780): heme o synthase [K02257; EC 2.5.1.141]
- QYS49_25800: cytochrome c oxidase subunit II [K02275; EC 7.1.1.9]
- QYS49_32615: hypothetical protein [K02276; EC 7.1.1.9]

Modules complete in this genome
- Cytochrome c oxidase, prokaryotes (M00155)
- F-type ATPase, prokaryotes and chloroplasts (M00157)
